L-proline degradation into L-glutamate in Streptomyces nymphaeiformis

Class: Amino-acid degradation. Proteins placed by automatic annotation (unreviewed entries).

Sub-pathway: L-glutamate from L-proline
Step 1 of 2: proline dehydrogenase (EC 1.5.5.2). Genes: GGE06_003767 (A0A7W7XCA4)
  L-proline + a quinone = (S)-1-pyrroline-5-carboxylate + a quinol + H(+) [RHEA:23784]
Step 2 of 2: L-glutamate gamma-semialdehyde dehydrogenase (EC 1.2.1.88). Genes: GGE06_003766 (A0A7W7XBQ9)
  L-glutamate 5-semialdehyde + NAD(+) + H2O = L-glutamate + NADH + 2 H(+) [RHEA:30235]
